Pyruvate metabolism - Harmonia axyridis (harlequin ladybird)
KEGG pathway haxr00620
Organism: Harmonia axyridis (harlequin ladybird) (Eukaryotes > Animals > Insects > Coleoptera)
Genes are placed on KEGG's reference pathway by orthology. The organism may not use every step.
Only part of this genome's gene assignments is listed here.
Class: Metabolism > Carbohydrate metabolism

Reactions:
Pyruvate + Thiamin diphosphate => 2-(alpha-Hydroxyethyl)thiamine diphosphate. Pyruvate + Thiamin diphosphate <=> 2-(alpha-Hydroxyethyl)thiamine diphosphate + CO2 (R00014, EC 1.2.4.1). Catalysed by pyruvate dehydrogenase E1 component subunit beta: Pdhb (123676310).
2-(alpha-Hydroxyethyl)thiamine diphosphate + Enzyme N6-(lipoyl)lysine <=> [Dihydrolipoyllysine-residue acetyltransferase] S-acetyldihydrolipoyllysine + Thiamin diphosphate (R03270, EC 1.2.4.1). Catalysed by pyruvate dehydrogenase E1 component subunit beta: Pdhb.
[Dihydrolipoyllysine-residue acetyltransferase] S-acetyldihydrolipoyllysine <=> Acetyl-CoA + Enzyme N6-(dihydrolipoyl)lysine. Acetyl-CoA + Enzyme N6-(dihydrolipoyl)lysine <=> CoA + [Dihydrolipoyllysine-residue acetyltransferase] S-acetyldihydrolipoyllysine (R02569, EC 2.3.1.12). Catalysed by pyruvate dehydrogenase E2 component (dihydrolipoyllysine-residue acetyltransferase): muc (123682142).
Enzyme N6-(dihydrolipoyl)lysine <=> Enzyme N6-(lipoyl)lysine. Enzyme N6-(dihydrolipoyl)lysine + NAD+ <=> Enzyme N6-(lipoyl)lysine + NADH + H+ (R07618, EC 1.8.1.4). Catalysed by dihydrolipoyl dehydrogenase: 123680092.
Oxaloacetate <=> (S)-Malate. (S)-Malate + NAD+ <=> Oxaloacetate + NADH + H+ (R00342, EC 1.1.1.37). Catalysed by malate dehydrogenase: Mdh1 (123685484); malate dehydrogenase: 123680152, 123681621.
Acetyl phosphate => Acetate. Acetyl phosphate + H2O <=> Acetate + Orthophosphate (R00317, EC 3.6.1.7). Catalysed by acylphosphatase: 123680244.
Acetate <=> Acetyl adenylate. ATP + Acetate <=> Diphosphate + Acetyl adenylate (R00316, EC 6.2.1.1). Catalysed by acetyl-CoA synthetase: AcCoAS (123672849).
Acetyl adenylate <=> Acetyl-CoA. Acetyl adenylate + CoA <=> AMP + Acetyl-CoA (R00236, EC 6.2.1.1). Catalysed by acetyl-CoA synthetase: AcCoAS.
Acetyl-CoA => Acetoacetyl-CoA. 2 Acetyl-CoA <=> CoA + Acetoacetyl-CoA (R00238, EC 2.3.1.9). Catalysed by acetyl-CoA C-acetyltransferase: Acat1 (123676079).
Pyruvate => Oxaloacetate. ATP + Pyruvate + HCO3- <=> ADP + Orthophosphate + Oxaloacetate (R00344, EC 6.4.1.1). Catalysed by pyruvate carboxylase: 123684470.
Acetyl-CoA => Malonyl-CoA. ATP + Acetyl-CoA + HCO3- <=> ADP + Orthophosphate + Malonyl-CoA (R00742, EC 6.4.1.2). Catalysed by acetyl-CoA carboxylase / biotin carboxylase 1: 123675718.
Oxaloacetate <=> Phosphoenolpyruvate. GTP + Oxaloacetate <=> GDP + Phosphoenolpyruvate + CO2 (R00431, EC 4.1.1.32). Catalysed by phosphoenolpyruvate carboxykinase (GTP): 123680699.
Oxaloacetate <=> Phosphoenolpyruvate. ITP + Oxaloacetate <=> IDP + Phosphoenolpyruvate + CO2 (R00726, EC 4.1.1.32). Catalysed by phosphoenolpyruvate carboxykinase (GTP): 123680699.
(S)-Malate <=> Fumarate. (S)-Malate <=> Fumarate + H2O (R01082, EC 4.2.1.2). Catalysed by fumarate hydratase, class II: 123678484.
Ethanol <=> Acetaldehyde. Ethanol + NADP+ <=> Acetaldehyde + NADPH + H+ (R00746, EC 1.1.1.2). Catalysed by alcohol dehydrogenase (NADP+): 123670668.
Acetaldehyde <=> Acetate. Acetaldehyde + NAD+ + H2O <=> Acetate + NADH + H+ (R00710, EC 1.2.1.3). Catalysed by aldehyde dehydrogenase (NAD+): 123675514, 123681657, 123682976, 123687641; aldehyde dehydrogenase family 7 member A1: Aldh7A1 (123675987).
Ethanol <=> Acetaldehyde. Ethanol + NAD+ <=> Acetaldehyde + NADH + H+ (R00754, EC 1.1.1.1). Catalysed by S-(hydroxymethyl)glutathione dehydrogenase / alcohol dehydrogenase: Fdh (123672735).
(R)-S-Lactoylglutathione => (R)-Lactate. (R)-S-Lactoylglutathione + H2O <=> Glutathione + (R)-Lactate (R01736, EC 3.1.2.6). Catalysed by hydroxyacylglutathione hydrolase: 123683313.
(R)-S-Lactoylglutathione <=> Methylglyoxal. (R)-S-Lactoylglutathione <=> Glutathione + Methylglyoxal (R02530, EC 4.4.1.5). Catalysed by lactoylglutathione lyase: 123676723.
